A KEGG organism pathway
Organism: Vreelandella piezotolerans (Prokaryotes > Bacteria > other Gammaproteobacteria > Vreelandella)
Projected from a reference pathway through KEGG orthologs, so not all of it need apply to this organism.

Reaction sequence 1
1) Acetyl-CoA <=> Acetyl phosphate. Acetyl-CoA + Orthophosphate <=> CoA + Acetyl phosphate (R00230, EC 2.3.1.8). Catalysed by phosphate acetyltransferase: pta (GYM47_04515).
2) Acetyl phosphate <=> Acetate. ATP + Acetate <=> ADP + Acetyl phosphate (R00315, EC 2.7.2.1). Catalysed by acetate kinase: GYM47_04520.

Further reactions
Sulfoacetaldehyde => 2-Hydroxyethanesulfonate. Sulfoacetaldehyde + NADPH + H+ <=> 2-Hydroxyethanesulfonate + NADP+ (R02600, EC 1.1.1.313). Catalysed by sulfoacetaldehyde reductase: GYM47_15200.
L-Glutamate => 2-Oxoglutarate. L-Glutamate + NAD+ + H2O <=> 2-Oxoglutarate + Ammonia + NADH + H+ (R00243, EC 1.4.1.2). Catalysed by glutamate dehydrogenase: GYM47_05380.
Taurine => 5-L-Glutamyl-taurine. (5-L-Glutamyl)-peptide + Taurine <=> Peptide + 5-L-Glutamyl-taurine (R01687, EC 2.3.2.2). Catalysed by gamma-glutamyltranspeptidase / glutathione hydrolase: GYM47_04255, ggt (GYM47_07875).
L-Alanine <=> Pyruvate. L-Alanine + NAD+ + H2O <=> Pyruvate + Ammonia + NADH + H+ (R00396, EC 1.4.1.1). Catalysed by alanine dehydrogenase: ald (GYM47_02630).

This pathway is Taurine and hypotaurine metabolism - Vreelandella piezotolerans.
KEGG pathway hpiz00430
Class: Metabolism > Metabolism of other amino acids

Modules complete in this genome
Phosphate acetyltransferase-acetate kinase pathway, acetyl-CoA => acetate (M00579)
